MapMan bin: Protein biosynthesis > ribosome biogenesis > small ribosomal subunit (SSU) > SSU processome > pre-40S ribosomal subunit nuclear assembly > assembly factor (NOC4)
Species: Brassica napus
Database: MapMan bin assignment (PLAZA 5.0)
Identifier: 17.1.3.2.1.13
Parent bin: Protein biosynthesis > ribosome biogenesis > small ribosomal subunit (SSU) > SSU processome > pre-40S ribosomal subunit nuclear assembly

Genes assigned to this bin (4):
A07p03800, A09p11250, C07p06050, C09p13280
